Organism: Nocardioides silvaticus. Proteins placed by automatic annotation (unreviewed entries).

Sub-pathway: pyridoxal 5'-phosphate from pyridoxine 5'-phosphate
Step 1 of 1: pyridoxal 5'-phosphate synthase (EC 1.4.3.5). Genes: pdxH (DJ010_16090, A0A316TCK6)
  pyridoxine 5'-phosphate + O2 = pyridoxal 5'-phosphate + H2O2 [RHEA:15149]
  pyridoxamine 5'-phosphate + O2 + H2O = pyridoxal 5'-phosphate + H2O2 + NH4(+) [RHEA:15817]

Pathway: pyridoxal 5'-phosphate salvage (cofactor metabolism) in Nocardioides silvaticus.
